L-arginine biosynthesis in Malassezia sympodialis ATCC 42132

Class: Amino-acid biosynthesis. Proteins placed by automatic annotation (unreviewed entries).

Sub-pathway: N(2)-acetyl-L-ornithine from L-glutamate
Step 1 of 4: amino-acid N-acetyltransferase (EC 2.3.1.1). Genes: MSYG_4047 (A0A1M8ABI4)
  L-glutamate + acetyl-CoA = N-acetyl-L-glutamate + CoA + H(+) [RHEA:24292]
Step 1 of 4: amino-acid N-acetyltransferase (EC 2.3.1.1); glutamate N-acetyltransferase (EC 2.3.1.35). Genes: MSYG_3260 (A0A1M8A931)
  L-glutamate + acetyl-CoA = N-acetyl-L-glutamate + CoA + H(+) [RHEA:24292]
  N(2)-acetyl-L-ornithine + L-glutamate = N-acetyl-L-glutamate + L-ornithine [RHEA:15349]
Step 2 of 4: acetylglutamate kinase (EC 2.7.2.8). Genes: MSYG_2191 (M5E5W6)
  N-acetyl-L-glutamate + ATP = N-acetyl-L-glutamyl 5-phosphate + ADP [RHEA:14629]

Not placed at a step:
Other members. Genes: ARG1 (MSYG_0294, A0A1M8A0I9)
